# Novobiocin biosynthesis - Bacillus methanolicus
KEGG pathway bmet00401
Organism: Bacillus methanolicus (Prokaryotes > Bacteria > Bacilli > Bacillus)
Genes are placed on KEGG's reference pathway by orthology. The organism may not use every step.
Class: Metabolism > Biosynthesis of other secondary metabolites

Reactions:
L-Tyrosine <=> 3-(4-Hydroxyphenyl)pyruvate. L-Tyrosine + 2-Oxoglutarate <=> 3-(4-Hydroxyphenyl)pyruvate + L-Glutamate (R00734, EC 2.6.1.1, 2.6.1.9). Catalysed by aspartate aminotransferase: aspB (BMMGA3_10590); histidinol-phosphate aminotransferase: hisC (BMMGA3_10730).
Prephenate => 3-(4-Hydroxyphenyl)pyruvate. Prephenate + NAD+ <=> 3-(4-Hydroxyphenyl)pyruvate + CO2 + NADH + H+ (R01728, EC 1.3.1.12). Catalysed by prephenate dehydrogenase: tyrA (BMMGA3_10725).
